A KEGG organism pathway
Organism: Rathayibacter iranicus (Prokaryotes > Bacteria > Actinomycetota > Rathayibacter)
Derived from the reference map by orthology, which does not show that the pathway is active here.

Reaction sequence 1 (genes listed for only part of it)
Step 1: Phosphoenolpyruvate + D-Erythrose 4-phosphate => 2-Dehydro-3-deoxy-D-arabino-heptonate 7-phosphate. Phosphoenolpyruvate + D-Erythrose 4-phosphate + H2O <=> 2-Dehydro-3-deoxy-D-arabino-heptonate 7-phosphate + Orthophosphate (R01826, EC 2.5.1.54). Catalysed by 3-deoxy-7-phosphoheptulonate synthase: C7V51_02315.
Step 2: 2-Dehydro-3-deoxy-D-arabino-heptonate 7-phosphate => 3-Dehydroquinate. 2-Dehydro-3-deoxy-D-arabino-heptonate 7-phosphate <=> 3-Dehydroquinate + Orthophosphate (R03083, EC 4.2.3.4). Catalysed by 3-dehydroquinate synthase: C7V51_03690.
Step 3: 3-Dehydroquinate <=> 3-Dehydroshikimate. 3-Dehydroquinate <=> 3-Dehydroshikimate + H2O (R03084, EC 4.2.1.10). Catalysed by 3-dehydroquinate dehydratase II: aroQ (C7V51_08135).
Step 4: 3-Dehydroshikimate <=> Shikimate. Reaction R02413. No gene is listed for this step.
Step 5: Shikimate => Shikimate 3-phosphate. ATP + Shikimate <=> ADP + Shikimate 3-phosphate (R02412, EC 2.7.1.71). Catalysed by shikimate kinase: C7V51_03685.
Step 6: Shikimate 3-phosphate <=> 5-O-(1-Carboxyvinyl)-3-phosphoshikimate. Phosphoenolpyruvate + Shikimate 3-phosphate <=> Orthophosphate + 5-O-(1-Carboxyvinyl)-3-phosphoshikimate (R03460, EC 2.5.1.19). Catalysed by 3-phosphoshikimate 1-carboxyvinyltransferase: aroA (C7V51_07575).
Step 7: 5-O-(1-Carboxyvinyl)-3-phosphoshikimate => Chorismate. 5-O-(1-Carboxyvinyl)-3-phosphoshikimate <=> Chorismate + Orthophosphate (R01714, EC 4.2.3.5). Catalysed by chorismate synthase: C7V51_03680.

Reaction sequence 2 (genes listed for only part of it)
Step 1: Chorismate => Anthranilate. Reaction R00985 or R00986. No gene is listed for this step.
Step 2: Anthranilate <=> N-(5-Phospho-D-ribosyl)anthranilate. N-(5-Phospho-D-ribosyl)anthranilate + Diphosphate <=> Anthranilate + 5-Phospho-alpha-D-ribose 1-diphosphate (R01073, EC 2.4.2.18). Catalysed by anthranilate phosphoribosyltransferase: trpD (C7V51_02520).
Step 3: N-(5-Phospho-D-ribosyl)anthranilate <=> 1-(2-Carboxyphenylamino)-1-deoxy-D-ribulose 5-phosphate (R03509, EC 5.3.1.24). Catalysed by phosphoribosyl isomerase A: C7V51_01785.
Step 4: 1-(2-Carboxyphenylamino)-1-deoxy-D-ribulose 5-phosphate <=> Indoleglycerol phosphate. 1-(2-Carboxyphenylamino)-1-deoxy-D-ribulose 5-phosphate <=> Indoleglycerol phosphate + CO2 + H2O (R03508, EC 4.1.1.48). Catalysed by indole-3-glycerol phosphate synthase: C7V51_03840.
Step 5: Indoleglycerol phosphate <=> L-Tryptophan. L-Serine + Indoleglycerol phosphate <=> L-Tryptophan + D-Glyceraldehyde 3-phosphate + H2O (R02722, EC 4.2.1.20). Catalysed by tryptophan synthase alpha chain: C7V51_03850; tryptophan synthase beta chain: trpB (C7V51_03845).

Reaction sequence 3
Step 1: Chorismate <=> Prephenate (R01715, EC 5.4.99.5). Catalysed by chorismate mutase: C7V51_13280; chorismate mutase: aroQ (C7V51_10140).
Step 2: Prephenate => Phenylpyruvate. Prephenate <=> Phenylpyruvate + H2O + CO2 (R01373, EC 4.2.1.51). Catalysed by prephenate dehydratase: C7V51_09705.
Step 3: Phenylpyruvate <=> L-Phenylalanine. L-Phenylalanine + 2-Oxoglutarate <=> Phenylpyruvate + L-Glutamate (R00694, EC 2.6.1.1, 2.6.1.9). Catalysed by aspartate aminotransferase: C7V51_15435; histidinol-phosphate aminotransferase: C7V51_01770, hisC (C7V51_10970).

Reaction sequence 4
Step 1: Chorismate <=> Prephenate. Reaction R01715 (C7V51_13280, aroQ), as in step 1 of reaction sequence 3.
Step 2: Prephenate <=> 3-(4-Hydroxyphenyl)pyruvate. Prephenate + NAD+ <=> 3-(4-Hydroxyphenyl)pyruvate + CO2 + NADH + H+ (R01728, EC 1.3.1.12). Catalysed by prephenate dehydrogenase: C7V51_01970.
Step 3: 3-(4-Hydroxyphenyl)pyruvate <=> L-Tyrosine. L-Tyrosine + 2-Oxoglutarate <=> 3-(4-Hydroxyphenyl)pyruvate + L-Glutamate (R00734, EC 2.6.1.1, 2.6.1.9). Catalysed by aspartate aminotransferase: C7V51_15435; histidinol-phosphate aminotransferase: C7V51_01770, hisC.

Further reactions
- L-Arogenate => L-Phenylalanine. L-Arogenate <=> L-Phenylalanine + H2O + CO2 (R00691, EC 4.2.1.51). Catalysed by prephenate dehydratase: C7V51_09705.
- Indoleglycerol phosphate <=> Indole. Indoleglycerol phosphate <=> Indole + D-Glyceraldehyde 3-phosphate (R02340, EC 4.2.1.20). Catalysed by tryptophan synthase alpha chain: C7V51_03850; tryptophan synthase beta chain: trpB.
- Indole => L-Tryptophan. L-Serine + Indole <=> L-Tryptophan + H2O (R00674, EC 4.2.1.20). Catalysed by tryptophan synthase alpha chain: C7V51_03850; tryptophan synthase beta chain: trpB.

Compounds on the reference map, across all species
Phosphoenolpyruvate; L-Tryptophan; L-Phenylalanine; L-Tyrosine; Anthranilate; 5-Phospho-alpha-D-ribose 1-diphosphate; Phenylpyruvate; 3,4-Dihydroxybenzoate; Chorismate; Prephenate; D-Erythrose 4-phosphate; Quinate; D-Fructose 1,6-bisphosphate; L-Aspartate 4-semialdehyde; Indole; Shikimate; 3-Hydroxybenzoate; L-Arogenate; 3-Dehydroquinate; D-Fructose 1-phosphate; 3-(4-Hydroxyphenyl)pyruvate; 5-O-(1-Carboxyvinyl)-3-phosphoshikimate; 1-(2-Carboxyphenylamino)-1-deoxy-D-ribulose 5-phosphate; 3-Dehydroshikimate; Shikimate 3-phosphate; Indoleglycerol phosphate; N-(5-Phospho-D-ribosyl)anthranilate; 2-Dehydro-3-deoxy-D-arabino-heptonate 7-phosphate; 6-Deoxy-5-ketofructose 1-phosphate; 2-Amino-3,7-dideoxy-D-threo-hept-6-ulosonic acid; L-Homophenylalanine; 2-Oxo-4-phenylbutyric acid; 2-Benzylmalic acid; 3-Benzylmalic acid; (4R,5R)-4,5-Dihydroxycyclohexa-1(6),2-diene-1-carboxylate

The pathway described above: Phenylalanine, tyrosine and tryptophan biosynthesis - Rathayibacter iranicus
KEGG pathway ria00400
Class: Metabolism > Amino acid metabolism

Related pathways
- Glycolysis / Gluconeogenesis; Pentose phosphate pathway; Ubiquinone and other terpenoid-quinone biosynthesis; Tyrosine metabolism; Phenylalanine metabolism; Benzoate degradation; Tryptophan metabolism; Carbon fixation by Calvin cycle; Folate biosynthesis; Biosynthesis of enediyne antibiotics
